EMBL GEMs Noviherbaspirillum humi U15: Glycine and Serine Metabolism
Organism: Noviherbaspirillum humi U15
10 reactions and 13 genes.
The model file names no subsystems; reactions are grouped by the subsystem or pathway that their identifiers have in BiGG, VMH, KEGG or MetaCyc, so a group may be only a fragment of its pathway.

reaction | equation | compartment | EC | gene rule | PMID
D-serine dehydrogenase | NADP+ + D-Serine <=> 2-Aminomalonate semialdehyde + H+ + NADPH | cytosol | - | WP_089398077.1 | -
L-serine dehydrogenase | NADP+ + L-Serine <=> 2-Aminomalonate semialdehyde + H+ + NADPH | cytosol | 1.1.1.276 | WP_089398077.1 or WP_089400140.1 | -
Glycerate kinase | ATP + (R)-Glycerate => D-Glycerate 2-phosphate + ADP + H+ | cytosol | 2.7.1.31 | WP_089401756.1 | -
Phosphoglycerate dehydrogenase | 3-Phospho-D-glycerate + NAD+ => 3-Phosphohydroxypyruvate + H+ + NADH | cytosol | 1.1.1.95 | WP_089397536.1 or WP_089399062.1 or WP_089400554.1 or WP_089401383.1 | -
Phosphoserine transaminase | 3-Phosphohydroxypyruvate + L-Glutamate => 2-Oxoglutarate + O-Phospho-L-serine | cytosol | 2.6.1.52 | WP_089398285.1 | -
Phosphoserine phosphatase (L-serine) | H2O + O-Phospho-L-serine => Phosphate + L-Serine | cytosol | 3.1.3.3 | WP_089398335.1 or WP_089399456.1 | -
Glycine hydroxymethyltransferase, reversible | L-Serine + 5,6,7,8-Tetrahydrofolate <=> Glycine + H2O + 5,10-Methylenetetrahydrofolate | cytosol | 2.1.2.1 | WP_089398076.1 | -
L-serine deaminase | L-Serine => Ammonium + Pyruvate | cytosol | 4.3.1.19 | WP_089397710.1 | -
D-serine deaminase | D-Serine => Ammonium + Pyruvate | cytosol | 4.3.1.18 | - | -
L-threonine dehydrogenase | NAD+ + L-Threonine => L-2-Amino-3-oxobutanoate + H+ + NADH | cytosol | 1.1.1.103 | WP_089400101.1 | -

Genes: WP_089398077.1, WP_089398076.1, WP_089401756.1, WP_089400140.1, WP_089397536.1, WP_089399062.1, WP_089400554.1, WP_089401383.1, WP_089398285.1, WP_089398335.1, WP_089399456.1, WP_089397710.1, WP_089400101.1